Glyoxylate cycle in Ralstonia insidiosa

Class: Carbohydrate metabolism. Proteins placed by automatic annotation (unreviewed entries).

Sub-pathway: (S)-malate from isocitrate
Step 2 of 2: malate synthase (EC 2.3.3.9). Genes: A9Y76_08905 (A0A191ZWX7)
  glyoxylate + acetyl-CoA + H2O = (S)-malate + CoA + H(+) [RHEA:18181]
